Molybdopterin biosynthesis in Altererythrobacter xiamenensis

Class: Cofactor biosynthesis. Proteins placed by automatic annotation (unreviewed entries).

Member: molybdopterin synthase (EC 2.8.1.12). Genes: SAMN06297468_0370 (A0A1Y6EFX6)
  2 [molybdopterin-synthase sulfur-carrier protein]-C-terminal-Gly-aminoethanethioate + cyclic pyranopterin phosphate + H2O = molybdopterin + 2 [molybdopterin-synthase sulfur-carrier protein]-C-terminal Gly-Gly + 2 H(+) [RHEA:26333]
Member: molybdopterin molybdotransferase (EC 2.10.1.1). Genes: SAMN06297468_2788 (A0A1Y6FIC8)
  adenylyl-molybdopterin + molybdate = Mo-molybdopterin + AMP + H(+) [RHEA:35047]
Member: GTP 3',8-cyclase (EC 4.1.99.22). Genes: moaA (SAMN06297468_0372, A0A1Y6EC26)
  GTP + AH2 + S-adenosyl-L-methionine = (8S)-3',8-cyclo-7,8-dihydroguanosine 5'-triphosphate + 5'-deoxyadenosine + L-methionine + A + H(+) [RHEA:49576]
Member: cyclic pyranopterin monophosphate synthase (EC 4.6.1.17). Genes: moaC (SAMN06297468_2787, A0A1Y6FI10)
  (8S)-3',8-cyclo-7,8-dihydroguanosine 5'-triphosphate = cyclic pyranopterin phosphate + diphosphate [RHEA:49580]
Other members. Genes: SAMN06297468_2869 (A0A1Y6FPE0)
